Organism: Magnolia biondii
Source: MapMan bin assignment (PLAZA 5.0)

Sn-glycerol-3-phosphate acyltransferase (4):
MBI05_g45685_MAGBIO, MBI14_g47783_MAGBIO, MBI17_g29155_MAGBIO, MBI18_g29416_MAGBIO

Sn-glycerol-3-phosphate acyltransferase (2):
MBI05_g29684_MAGBIO, MBI14_g08034_MAGBIO

MapMan bin: Cell wall organisation > cutin and suberin > cuticular lipid formation > monoacylglyceryl ester monomer biosynthesis
Identifier: 21.9.1.5
Parent bin: Cell wall organisation > cutin and suberin > cuticular lipid formation
Child terms with annotated genes: Cell wall organisation > cutin and suberin > cuticular lipid formation > monoacylglyceryl ester monomer biosynthesis > cutin sn-glycerol-3-phosphate acyltransferase (4); Cell wall organisation > cutin and suberin > cuticular lipid formation > monoacylglyceryl ester monomer biosynthesis > suberin sn-glycerol-3-phosphate acyltransferase (2)
